One subsystem of EMBL GEMs Paracoccus chinensis CGMCC 1 7655, a genome-scale metabolic model of Paracoccus chinensis CGMCC 1 7655: 31 reactions and 19 genes.
The model file names no subsystems; reactions are grouped by the subsystem or pathway that their identifiers have in BiGG, VMH, KEGG or MetaCyc, so a group may be only a fragment of its pathway.

- Acetaldehyde [extracellular space] <=> Acetaldehyde [cytosol]. Acetaldehyde reversible transport, spontaneous (no gene).
- L-Alanine [extracellular space] + H+ [extracellular space] <=> L-Alanine [cytosol] + H+ [cytosol]. L alanine reversible transport via proton symport, encoded by WP_090751844.1 or WP_090756216.1.
- L-Alanine [extracellular space] + Sodium [extracellular space] => L-Alanine [cytosol] + Sodium [cytosol]. Alanine-Sodium symporter, encoded by WP_090756216.1.
- L-Arginine [extracellular space] <=> L-Arginine [cytosol]. ARGtiDF, encoded by WP_090756356.1.
- Benzoate [extracellular space] <=> Benzoate [cytosol]. Benzoate transport (diffusion), spontaneous (no gene).
- Choline [extracellular space] + H+ [extracellular space] <=> Choline [cytosol] + H+ [cytosol]. Choline transport via proton symport, encoded by WP_090756787.1.
- CO2 [extracellular space] <=> CO2 [cytosol]. CO2 transporter via diffusion, spontaneous (no gene).
- H+ [extracellular space] + D-Lactate [extracellular space] <=> H+ [cytosol] + D-Lactate [cytosol]. D lactate transport via proton symport, encoded by WP_090756813.1.
- ATP [cytosol] + H2O [cytosol] + Deoxyribose [extracellular space] => ADP [cytosol] + H+ [cytosol] + Phosphate [cytosol] + Deoxyribose [cytosol]. Deoxyribose transport via ABC system, no gene assigned.
- Ethanolamine [extracellular space] <=> Ethanolamine [cytosol]. Ethanolamine transport via diffusion  extracellular, no gene assigned.
- Glycolate [extracellular space] + H+ [extracellular space] <=> Glycolate [cytosol] + H+ [cytosol]. Glycolate transport via proton symport, reversible, encoded by WP_090756813.1.
- Glycine [extracellular space] + H+ [extracellular space] <=> Glycine [cytosol] + H+ [cytosol]. Glycine reversible transport via proton symport, encoded by WP_090751844.1 or WP_090756216.1.
- H2O [extracellular space] <=> H2O [cytosol]. H2O transport via diffusion, spontaneous (no gene).
- Hydrogen sulfide [extracellular space] <=> Hydrogen sulfide [cytosol]. H2St, spontaneous (no gene).
- H+ [extracellular space] + L-Idonate [extracellular space] <=> H+ [cytosol] + L-Idonate [cytosol]. L-idonate transport via proton symport, reversible (EC 3.6.3), no gene assigned.
- H+ [extracellular space] + Potassium [extracellular space] => H+ [cytosol] + Potassium [cytosol]. Potassium reversible transport  via proton symport, encoded by WP_090751739.1.
- H+ [extracellular space] + L-Lactate [extracellular space] <=> H+ [cytosol] + L-Lactate [cytosol]. L lactate reversible transport via proton symport, encoded by WP_090756813.1.
- L-Lysine [extracellular space] <=> L-Lysine [cytosol]. LYStiDF, encoded by WP_090756356.1.
- Nicotinate [extracellular space] => Nicotinate [cytosol]. Nicotinic acid transport, no gene assigned.
- Sodium [cytosol] + H+ [extracellular space] => H+ [cytosol] + Sodium [extracellular space]. Sodium proton antiporter  HNA is 11, encoded by WP_090751869.1 or WP_090751871.1 or WP_090751873.1 or WP_090751879.1 or WP_090752125.1 or WP_090756799.1 or WP_090757497.1.
- 2 Sodium [cytosol] + 3 H+ [extracellular space] => 3 H+ [cytosol] + 2 Sodium [extracellular space]. Sodium proton antiporter (H:NA is 1.5), encoded by WP_090756218.1.
- Ammonium [extracellular space] <=> Ammonium [cytosol]. Ammonia reversible transport, encoded by WP_090753053.1 (can also be spontaneous).
- Nitric oxide [extracellular space] <=> Nitric oxide [cytosol]. NO transport (diffusion), no gene assigned.
- O2 [extracellular space] <=> O2 [cytosol]. O2 transport  diffusion, spontaneous (no gene).
- Ornithine [extracellular space] <=> Ornithine [cytosol]. Ornithine transport via diffusion, encoded by WP_090756356.1.
- H+ [extracellular space] + Phosphate [extracellular space] <=> H+ [cytosol] + Phosphate [cytosol]. Phosphate reversible transport via symport, encoded by WP_090751667.1.
- H+ [extracellular space] + (R)-Pantothenate [extracellular space] <=> H+ [cytosol] + (R)-Pantothenate [cytosol]. Pantothenate reversible transport via proton symport, no gene assigned.
- Pyridoxine [extracellular space] <=> Pyridoxine [cytosol]. Pyridoxine transport via diffusion, no gene assigned.
- 2 Sodium [extracellular space] + Sulfate [extracellular space] => 2 Sodium [cytosol] + Sulfate [cytosol]. SO4t4 2, encoded by WP_090752169.1.
- Spermidine [cytosol] + H+ [extracellular space] => H+ [cytosol] + Spermidine [extracellular space]. Spermidine transport out via proton antiport, encoded by WP_090755839.1.
- Xanthine [extracellular space] <=> Xanthine [cytosol]. Xanthine reversible transport, encoded by WP_090751817.1.

Genes: WP_090751844.1, WP_090756216.1, WP_090756356.1, WP_090756787.1, WP_090756813.1, WP_090751739.1, WP_090751869.1, WP_090751871.1, WP_090751873.1, WP_090751879.1, WP_090752125.1, WP_090756799.1, WP_090757497.1, WP_090756218.1, WP_090753053.1, WP_090751667.1, WP_090752169.1, WP_090755839.1, WP_090751817.1

Subsystem: Transport, extracellular